Organism: Streptomyces chartreusis NRRL 3882. Proteins placed by automatic annotation (unreviewed entries).

Sub-pathway: isocitrate from oxaloacetate
Step 1 of 2: citrate synthase (unknown stereospecificity) (EC 2.3.3.16); citrate (Si)-synthase (EC 2.3.3.1). Genes: citA_1 (SCNRRL3882_2028, A0A2N9B5E9), gltA2 (SCNRRL3882_5167, A0A2N9BEA9)
  oxaloacetate + acetyl-CoA + H2O = citrate + CoA + H(+) [RHEA:16845]
Step 2 of 2: aconitate hydratase (EC 4.2.1.3). Genes: acnA (SCNRRL3882_1893, A0A2N9B504)
  citrate = D-threo-isocitrate [RHEA:10336]

Sub-pathway: succinyl-CoA from 2-oxoglutarate (dehydrogenase route)
Step 1 of 1: dihydrolipoyllysine-residue succinyltransferase (EC 2.3.1.61); oxoglutarate dehydrogenase (succinyl-transferring) (EC 1.2.4.2); 2-hydroxy-3-oxoadipate synthase (EC 2.2.1.5); 2-oxoglutarate decarboxylase (EC 4.1.1.71). Genes: kgd (SCNRRL3882_2598, A0A2N9B719)
  N(6)-[(R)-dihydrolipoyl]-L-lysyl-[protein] + succinyl-CoA = N(6)-[(R)-S(8)-succinyldihydrolipoyl]-L-lysyl-[protein] + CoA [RHEA:15213]
  N(6)-[(R)-lipoyl]-L-lysyl-[protein] + 2-oxoglutarate + H(+) = N(6)-[(R)-S(8)-succinyldihydrolipoyl]-L-lysyl-[protein] + CO2 [RHEA:12188]
  glyoxylate + 2-oxoglutarate + H(+) = 2-hydroxy-3-oxoadipate + CO2 [RHEA:14341]
  2-oxoglutarate + H(+) = succinate semialdehyde + CO2 [RHEA:10524]

Sub-pathway: succinate from succinyl-CoA (ligase route)
Step 1 of 1: succinate--CoA ligase (ADP-forming) (EC 6.2.1.5); succinate--CoA ligase (GDP-forming) (EC 6.2.1.4). Genes: sucD_1 (SCNRRL3882_1316, A0A2N9B3E6), sucC_1 (SCNRRL3882_1317, A0A2N9B3F0), sucD_2 (SCNRRL3882_3078, A0A2N9B8E5), sucC_2 (SCNRRL3882_3079, A0A2N9B8G1)
  succinate + ATP + CoA = succinyl-CoA + ADP + phosphate [RHEA:17661]
  GTP + succinate + CoA = succinyl-CoA + GDP + phosphate [RHEA:22120]

Sub-pathway: fumarate from succinate (eukaryal route)
Step 1 of 1: succinate dehydrogenase (EC 1.3.5.1). Genes: sdhA_2 (SCNRRL3882_3022, A0A2N9B899)
  a quinone + succinate = fumarate + a quinol [RHEA:40523]

Sub-pathway: (S)-malate from fumarate
Step 1 of 1: fumarate hydratase (EC 4.2.1.2). Genes: fumC (SCNRRL3882_2817, A0A2N9B7N2)
  (S)-malate = fumarate + H2O [RHEA:12460]

Not placed at a step:
Other members. Genes: citA_2 (SCNRRL3882_2029, A0A2N9B5G3), citA_3 (SCNRRL3882_4488, A0A2N9BCF8)

Pathway: tricarboxylic acid cycle (carbohydrate metabolism) in Streptomyces chartreusis NRRL 3882.
